A KEGG organism pathway
Organism: Enterobacter mori (Prokaryotes > Bacteria > Enterobacteria > Enterobacter)
Genes are placed on KEGG's reference pathway by orthology. The organism may not use every step.

[Reactions]
  Geraniol => Geranial. Geraniol + NADP+ <=> Geranial + NADPH + H+ (R03581, EC 1.1.1.183). Catalysed by alcohol/geraniol dehydrogenase (NADP+): L6Y89_19715.
  7-Methyl-3-oxo-6-octenoyl-CoA => 5-Methylhex-4-enoyl-CoA. 7-Methyl-3-oxo-6-octenoyl-CoA + CoA <=> 5-Methylhex-4-enoyl-CoA + Acetyl-CoA (R08091, EC 2.3.1.16). Catalysed by acetyl-CoA acyltransferase: fadI (L6Y89_15430), fadA (L6Y89_21275).
  (2E)-5-Methylhexa-2,4-dienoyl-CoA => 3-Hydroxy-5-methylhex-4-enoyl-CoA. (2E)-5-Methylhexa-2,4-dienoyl-CoA + H2O <=> 3-Hydroxy-5-methylhex-4-enoyl-CoA (R08093, EC 4.2.1.17). Catalysed by enoyl-CoA hydratase: L6Y89_10130; 3-hydroxyacyl-CoA dehydrogenase / enoyl-CoA hydratase / 3-hydroxybutyryl-CoA epimerase: fadJ (L6Y89_15425); 3-hydroxyacyl-CoA dehydrogenase / enoyl-CoA hydratase / 3-hydroxybutyryl-CoA epimerase / enoyl-CoA isomerase: fadB (L6Y89_21270).
  3-Hydroxy-5-methylhex-4-enoyl-CoA => 5-Methyl-3-oxo-4-hexenoyl-CoA. 3-Hydroxy-5-methylhex-4-enoyl-CoA + NAD+ <=> 5-Methyl-3-oxo-4-hexenoyl-CoA + NADH + H+ (R08094, EC 1.1.1.35). Catalysed by 3-hydroxyacyl-CoA dehydrogenase / enoyl-CoA hydratase / 3-hydroxybutyryl-CoA epimerase: fadJ; 3-hydroxyacyl-CoA dehydrogenase / enoyl-CoA hydratase / 3-hydroxybutyryl-CoA epimerase / enoyl-CoA isomerase: fadB.
  5-Methyl-3-oxo-4-hexenoyl-CoA => 3-Methylcrotonyl-CoA. 5-Methyl-3-oxo-4-hexenoyl-CoA + CoA <=> 3-Methylcrotonyl-CoA + Acetyl-CoA (R08095, EC 2.3.1.16). Catalysed by acetyl-CoA acyltransferase: fadI, fadA.
  cis-2-Methyl-5-isopropylhexa-2,5-dienoyl-CoA => 3-Hydroxy-2,6-dimethyl-5-methylene-heptanoyl-CoA. cis-2-Methyl-5-isopropylhexa-2,5-dienoyl-CoA + H2O <=> 3-Hydroxy-2,6-dimethyl-5-methylene-heptanoyl-CoA (R06411, EC 4.2.1.17). Catalysed by enoyl-CoA hydratase: L6Y89_10130; 3-hydroxyacyl-CoA dehydrogenase / enoyl-CoA hydratase / 3-hydroxybutyryl-CoA epimerase: fadJ; 3-hydroxyacyl-CoA dehydrogenase / enoyl-CoA hydratase / 3-hydroxybutyryl-CoA epimerase / enoyl-CoA isomerase: fadB.
  trans-2-Methyl-5-isopropylhexa-2,5-dienoyl-CoA => 3-Hydroxy-2,6-dimethyl-5-methylene-heptanoyl-CoA. trans-2-Methyl-5-isopropylhexa-2,5-dienoyl-CoA + H2O <=> 3-Hydroxy-2,6-dimethyl-5-methylene-heptanoyl-CoA (R06412, EC 4.2.1.17). Catalysed by enoyl-CoA hydratase: L6Y89_10130; 3-hydroxyacyl-CoA dehydrogenase / enoyl-CoA hydratase / 3-hydroxybutyryl-CoA epimerase: fadJ; 3-hydroxyacyl-CoA dehydrogenase / enoyl-CoA hydratase / 3-hydroxybutyryl-CoA epimerase / enoyl-CoA isomerase: fadB.
  Nerol => cis-Citral. Nerol + NADP+ <=> cis-Citral + NADPH + H+ (R08083, EC 1.1.1.183). Catalysed by alcohol/geraniol dehydrogenase (NADP+): L6Y89_19715.

This pathway is Pinene, camphor and geraniol degradation - Enterobacter mori.
KEGG pathway emor00907
Class: Metabolism > Metabolism of terpenoids and polyketides
